Glycerophospholipid metabolism in Tetrapisispora phaffii (part 4 of 5)
Subsystem of Tetrapisispora_phaffii (Yeast-Species-GEMs, models), a genome-scale metabolic model of Tetrapisispora phaffii. It holds 572 reactions and 40 genes.

323. MLCL (1-16:0, 2-18:1, 4-16:1):PC (1-18:1, 2-16:1) acyltransferase, mitochondrial membrane (r_2783), EC 2.3.1.23
   monolysocardiolipin (1-16:0, 2-18:1, 4-16:1) + phosphatidylcholine (1-18:1, 2-16:1) ⇌ cardiolipin (1-16:0, 2-18:1, 3-16:1, 4-16:1) + 1-acylglycerophosphocholine (18:1)  (mitochondrial membrane)
   Genes: TAZ1

324. MLCL (1-18:0, 2-16:1, 4-18:1):PC (1-18:1, 2-18:1) acyltransferase, mitochondrial membrane (r_2763), EC 2.3.1.23
   monolysocardiolipin (1-18:0, 2-16:1, 4-18:1) + phosphatidylcholine (1-18:1, 2-18:1) ⇌ 1-acylglycerophosphocholine (18:1) + cardiolipin (1-18:0, 2-16:1, 3-18:1, 4-18:1)  (mitochondrial membrane)
   Genes: TAZ1

325. MLCL (1-18:1, 2-16:1, 4-18:1):PC (1-18:1, 2-18:1) acyltransferase, mitochondrial membrane (r_2779), EC 2.3.1.23
   monolysocardiolipin (1-18:1, 2-16:1, 4-18:1) + phosphatidylcholine (1-18:1, 2-18:1) ⇌ 1-acylglycerophosphocholine (18:1) + cardiolipin (1-18:1, 2-16:1, 3-18:1, 4-18:1)  (mitochondrial membrane)
   Genes: TAZ1

326. MLCL (1-16:0, 2-18:1, 4-16:1):PC (1-18:1, 2-18:1) acyltransferase, mitochondrial membrane (r_2787), EC 2.3.1.23
   monolysocardiolipin (1-16:0, 2-18:1, 4-16:1) + phosphatidylcholine (1-18:1, 2-18:1) ⇌ cardiolipin (1-16:0, 2-18:1, 3-18:1, 4-16:1) + 1-acylglycerophosphocholine (18:1)  (mitochondrial membrane)
   Genes: TAZ1

327. CL (1-16:0, 2-18:1, 3-18:1, 4-16:1) phospholipase (1-position), mitochondrial membrane (r_2599), EC 3.5.1.-
   H2O + cardiolipin (1-16:0, 2-18:1, 3-18:1, 4-16:1) → H+ + palmitate + monolysocardiolipin (2-18:1, 3-18:1, 4-16:1)  (mitochondrial membrane)
   Genes: CLD1

328. MLCL (1-16:0, 2-18:1, 4-16:1):PC (1-16:0, 2-18:1) acyltransferase, mitochondrial membrane (r_2784), EC 2.3.1.23
   monolysocardiolipin (1-16:0, 2-18:1, 4-16:1) + phosphatidylcholine (1-16:0, 2-18:1) ⇌ cardiolipin (1-16:0, 2-18:1, 3-18:1, 4-16:1) + 1-acylglycerophosphocholine (16:0)  (mitochondrial membrane)
   Genes: TAZ1

329. MLCL (1-16:0, 2-18:1, 4-16:1):PC (1-16:1, 2-18:1) acyltransferase, mitochondrial membrane (r_2785), EC 2.3.1.23
   monolysocardiolipin (1-16:0, 2-18:1, 4-16:1) + phosphatidylcholine (1-16:1, 2-18:1) ⇌ cardiolipin (1-16:0, 2-18:1, 3-18:1, 4-16:1) + 1-acylglycerophosphocholine (16:1)  (mitochondrial membrane)
   Genes: TAZ1

330. MLCL (1-16:0, 2-18:1, 4-16:1):PC (1-18:0, 2-18:1) acyltransferase, mitochondrial membrane (r_2786), EC 2.3.1.23
   monolysocardiolipin (1-16:0, 2-18:1, 4-16:1) + phosphatidylcholine (1-18:0, 2-18:1) ⇌ cardiolipin (1-16:0, 2-18:1, 3-18:1, 4-16:1) + 1-acylglycerophosphocholine (18:0)  (mitochondrial membrane)
   Genes: TAZ1

331. MLCL (1-16:0, 2-18:1, 4-18:1):PC (1-18:0, 2-16:1) acyltransferase, mitochondrial membrane (r_2790), EC 2.3.1.23
   monolysocardiolipin (1-16:0, 2-18:1, 4-18:1) + phosphatidylcholine (1-18:0, 2-16:1) ⇌ cardiolipin (1-16:0, 2-18:1, 3-16:1, 4-18:1) + 1-acylglycerophosphocholine (18:0)  (mitochondrial membrane)
   Genes: TAZ1

332. CL (1-16:0, 2-18:1, 3-16:1, 4-18:1) phospholipase (1-position), mitochondrial membrane (r_2601), EC 3.5.1.-
   H2O + cardiolipin (1-16:0, 2-18:1, 3-16:1, 4-18:1) → H+ + palmitate + monolysocardiolipin (2-18:1, 3-16:1, 4-18:1)  (mitochondrial membrane)
   Genes: CLD1

333. MLCL (2-18:1, 3-16:1, 4-18:1):PC (1-16:1, 2-18:1) acyltransferase, mitochondrial membrane (r_2713), EC 2.3.1.23
   monolysocardiolipin (2-18:1, 3-16:1, 4-18:1) + phosphatidylcholine (1-16:1, 2-18:1) ⇌ 1-acylglycerophosphocholine (16:1) + cardiolipin (1-18:1, 2-18:1, 3-16:1, 4-18:1)  (mitochondrial membrane)
   Genes: TAZ1

334. MLCL (2-18:1, 3-16:0, 4-18:1):PC (1-16:1, 2-18:1) acyltransferase, mitochondrial membrane (r_2705), EC 2.3.1.23
   monolysocardiolipin (2-18:1, 3-16:0, 4-18:1) + phosphatidylcholine (1-16:1, 2-18:1) ⇌ 1-acylglycerophosphocholine (16:1) + cardiolipin (1-18:1, 2-18:1, 3-16:0, 4-18:1)  (mitochondrial membrane)
   Genes: TAZ1

335. MLCL (1-16:0, 2-16:1, 4-18:1):PC (1-16:1, 2-18:1) acyltransferase, mitochondrial membrane (r_2729), EC 2.3.1.23
   monolysocardiolipin (1-16:0, 2-16:1, 4-18:1) + phosphatidylcholine (1-16:1, 2-18:1) ⇌ 1-acylglycerophosphocholine (16:1) + cardiolipin (1-16:0, 2-16:1, 3-18:1, 4-18:1)  (mitochondrial membrane)
   Genes: TAZ1

336. MLCL (1-16:1, 2-16:1, 4-18:1):PC (1-16:1, 2-18:1) acyltransferase, mitochondrial membrane (r_2745), EC 2.3.1.23
   monolysocardiolipin (1-16:1, 2-16:1, 4-18:1) + phosphatidylcholine (1-16:1, 2-18:1) ⇌ 1-acylglycerophosphocholine (16:1) + cardiolipin (1-16:1, 2-16:1, 3-18:1, 4-18:1)  (mitochondrial membrane)
   Genes: TAZ1

337. MLCL (1-18:0, 2-16:1, 4-18:1):PC (1-16:1, 2-18:1) acyltransferase, mitochondrial membrane (r_2761), EC 2.3.1.23
   monolysocardiolipin (1-18:0, 2-16:1, 4-18:1) + phosphatidylcholine (1-16:1, 2-18:1) ⇌ 1-acylglycerophosphocholine (16:1) + cardiolipin (1-18:0, 2-16:1, 3-18:1, 4-18:1)  (mitochondrial membrane)
   Genes: TAZ1

338. MLCL (1-18:1, 2-16:1, 4-18:1):PC (1-16:1, 2-18:1) acyltransferase, mitochondrial membrane (r_2777), EC 2.3.1.23
   monolysocardiolipin (1-18:1, 2-16:1, 4-18:1) + phosphatidylcholine (1-16:1, 2-18:1) ⇌ 1-acylglycerophosphocholine (16:1) + cardiolipin (1-18:1, 2-16:1, 3-18:1, 4-18:1)  (mitochondrial membrane)
   Genes: TAZ1

339. MLCL (1-16:0, 2-18:1, 4-18:1):PC (1-16:1, 2-16:1) acyltransferase, mitochondrial membrane (r_2789), EC 2.3.1.23
   monolysocardiolipin (1-16:0, 2-18:1, 4-18:1) + phosphatidylcholine (1-16:1, 2-16:1) ⇌ cardiolipin (1-16:0, 2-18:1, 3-16:1, 4-18:1) + 1-acylglycerophosphocholine (16:1)  (mitochondrial membrane)
   Genes: TAZ1

340. MLCL (1-16:0, 2-18:1, 4-18:1):PC (1-16:0, 2-16:1) acyltransferase, mitochondrial membrane (r_2788), EC 2.3.1.23
   monolysocardiolipin (1-16:0, 2-18:1, 4-18:1) + phosphatidylcholine (1-16:0, 2-16:1) ⇌ cardiolipin (1-16:0, 2-18:1, 3-16:1, 4-18:1) + 1-acylglycerophosphocholine (16:0)  (mitochondrial membrane)
   Genes: TAZ1

341. MLCL (1-16:0, 2-18:1, 4-18:1):PC (1-18:1, 2-16:1) acyltransferase, mitochondrial membrane (r_2791), EC 2.3.1.23
   monolysocardiolipin (1-16:0, 2-18:1, 4-18:1) + phosphatidylcholine (1-18:1, 2-16:1) ⇌ cardiolipin (1-16:0, 2-18:1, 3-16:1, 4-18:1) + 1-acylglycerophosphocholine (18:1)  (mitochondrial membrane)
   Genes: TAZ1

342. MLCL (1-16:0, 2-18:1, 4-18:1):PC (1-18:1, 2-18:1) acyltransferase, mitochondrial membrane (r_2795), EC 2.3.1.23
   monolysocardiolipin (1-16:0, 2-18:1, 4-18:1) + phosphatidylcholine (1-18:1, 2-18:1) ⇌ 1-acylglycerophosphocholine (18:1) + cardiolipin (1-16:0, 2-18:1, 3-18:1, 4-18:1)  (mitochondrial membrane)
   Genes: TAZ1

343. MLCL (1-16:1, 2-18:1, 4-18:1):PC (1-18:1, 2-18:1) acyltransferase, mitochondrial membrane (r_2811), EC 2.3.1.23
   monolysocardiolipin (1-16:1, 2-18:1, 4-18:1) + phosphatidylcholine (1-18:1, 2-18:1) ⇌ 1-acylglycerophosphocholine (18:1) + cardiolipin (1-16:1, 2-18:1, 3-18:1, 4-18:1)  (mitochondrial membrane)
   Genes: TAZ1

344. MLCL (1-16:1, 2-18:1, 4-18:1):PC (1-16:0, 2-18:1) acyltransferase, mitochondrial membrane (r_2808), EC 2.3.1.23
   monolysocardiolipin (1-16:1, 2-18:1, 4-18:1) + phosphatidylcholine (1-16:0, 2-18:1) ⇌ 1-acylglycerophosphocholine (16:0) + cardiolipin (1-16:1, 2-18:1, 3-18:1, 4-18:1)  (mitochondrial membrane)
   Genes: TAZ1

345. MLCL (1-16:0, 2-18:1, 4-18:1):PC (1-16:0, 2-18:1) acyltransferase, mitochondrial membrane (r_2792), EC 2.3.1.23
   monolysocardiolipin (1-16:0, 2-18:1, 4-18:1) + phosphatidylcholine (1-16:0, 2-18:1) ⇌ 1-acylglycerophosphocholine (16:0) + cardiolipin (1-16:0, 2-18:1, 3-18:1, 4-18:1)  (mitochondrial membrane)
   Genes: TAZ1

346. MLCL (1-16:0, 2-18:1, 4-18:1):PC (1-16:1, 2-18:1) acyltransferase, mitochondrial membrane (r_2793), EC 2.3.1.23
   monolysocardiolipin (1-16:0, 2-18:1, 4-18:1) + phosphatidylcholine (1-16:1, 2-18:1) ⇌ 1-acylglycerophosphocholine (16:1) + cardiolipin (1-16:0, 2-18:1, 3-18:1, 4-18:1)  (mitochondrial membrane)
   Genes: TAZ1

347. MLCL (1-16:1, 2-18:1, 4-18:1):PC (1-16:1, 2-18:1) acyltransferase, mitochondrial membrane (r_2809), EC 2.3.1.23
   monolysocardiolipin (1-16:1, 2-18:1, 4-18:1) + phosphatidylcholine (1-16:1, 2-18:1) ⇌ 1-acylglycerophosphocholine (16:1) + cardiolipin (1-16:1, 2-18:1, 3-18:1, 4-18:1)  (mitochondrial membrane)
   Genes: TAZ1

348. MLCL (1-16:1, 2-18:1, 4-18:1):PC (1-18:0, 2-18:1) acyltransferase, mitochondrial membrane (r_2810), EC 2.3.1.23
   monolysocardiolipin (1-16:1, 2-18:1, 4-18:1) + phosphatidylcholine (1-18:0, 2-18:1) ⇌ 1-acylglycerophosphocholine (18:0) + cardiolipin (1-16:1, 2-18:1, 3-18:1, 4-18:1)  (mitochondrial membrane)
   Genes: TAZ1

349. MLCL (1-16:0, 2-18:1, 4-18:1):PC (1-18:0, 2-18:1) acyltransferase, mitochondrial membrane (r_2794), EC 2.3.1.23
   monolysocardiolipin (1-16:0, 2-18:1, 4-18:1) + phosphatidylcholine (1-18:0, 2-18:1) ⇌ 1-acylglycerophosphocholine (18:0) + cardiolipin (1-16:0, 2-18:1, 3-18:1, 4-18:1)  (mitochondrial membrane)
   Genes: TAZ1

350. CL (1-16:0, 2-16:1, 3-16:0, 4-16:1) phospholipase (3-position), mitochondrial membrane (r_2602), EC 3.5.1.-
   H2O + cardiolipin (1-16:0, 2-16:1, 3-16:0, 4-16:1) → H+ + palmitate + monolysocardiolipin (1-16:0, 2-16:1, 4-16:1)  (mitochondrial membrane)
   Genes: CLD1

351. CL synthase (1-16:1, 2-16:1, 3-16:0, 4-16:1), mitochondrial membrane (r_2554), EC 2.7.8.41
   CDP-diacylglycerol (1-16:1, 2-16:1) + phosphatidylglycerol (1-16:0, 2-16:1) → H+ + CMP + cardiolipin (1-16:1, 2-16:1, 3-16:0, 4-16:1)  (mitochondrial membrane)
   Genes: CRD1

352. CL synthase (1-18:0, 2-16:1, 3-16:0, 4-16:1), mitochondrial membrane (r_2560), EC 2.7.8.41
   CDP-diacylglycerol (1-18:0, 2-16:1) + phosphatidylglycerol (1-16:0, 2-16:1) → H+ + CMP + cardiolipin (1-18:0, 2-16:1, 3-16:0, 4-16:1)  (mitochondrial membrane)
   Genes: CRD1

353. CL (1-18:0, 2-16:1, 3-16:0, 4-16:1) phospholipase (1-position), mitochondrial membrane (r_2590), EC 3.5.1.-
   H2O + cardiolipin (1-18:0, 2-16:1, 3-16:0, 4-16:1) → H+ + monolysocardiolipin (2-16:1, 3-16:0, 4-16:1) + stearate  (mitochondrial membrane)
   Genes: CLD1

354. CL (1-18:0, 2-16:1, 3-16:0, 4-16:1) phospholipase (3-position), mitochondrial membrane (r_2608), EC 3.5.1.-
   H2O + cardiolipin (1-18:0, 2-16:1, 3-16:0, 4-16:1) → H+ + palmitate + monolysocardiolipin (1-18:0, 2-16:1, 4-16:1)  (mitochondrial membrane)
   Genes: CLD1

355. CL synthase (1-18:1, 2-16:1, 3-16:0, 4-16:1), mitochondrial membrane (r_2566), EC 2.7.8.41
   CDP-diacylglycerol (1-18:1, 2-16:1) + phosphatidylglycerol (1-16:0, 2-16:1) → H+ + CMP + cardiolipin (1-18:1, 2-16:1, 3-16:0, 4-16:1)  (mitochondrial membrane)
   Genes: CRD1

356. CL synthase (1-16:0, 2-18:1, 3-16:0, 4-16:1), mitochondrial membrane (r_2572), EC 2.7.8.41
   CDP-diacylglycerol (1-16:0, 2-18:1) + phosphatidylglycerol (1-16:0, 2-16:1) → H+ + CMP + cardiolipin (1-16:0, 2-18:1, 3-16:0, 4-16:1)  (mitochondrial membrane)
   Genes: CRD1

357. CL (1-16:0, 2-18:1, 3-16:0, 4-16:1) phospholipase (1-position), mitochondrial membrane (r_2596), EC 3.5.1.-
   H2O + cardiolipin (1-16:0, 2-18:1, 3-16:0, 4-16:1) → H+ + palmitate + monolysocardiolipin (2-18:1, 3-16:0, 4-16:1)  (mitochondrial membrane)
   Genes: CLD1

358. CL (1-16:0, 2-18:1, 3-16:0, 4-16:1) phospholipase (3-position), mitochondrial membrane (r_2614), EC 3.5.1.-
   H2O + cardiolipin (1-16:0, 2-18:1, 3-16:0, 4-16:1) → H+ + palmitate + monolysocardiolipin (1-16:0, 2-18:1, 4-16:1)  (mitochondrial membrane)
   Genes: CLD1

359. CL synthase (1-16:1, 2-18:1, 3-16:0, 4-16:1), mitochondrial membrane (r_2578), EC 2.7.8.41
   CDP-diacylglycerol (1-16:1, 2-18:1) + phosphatidylglycerol (1-16:0, 2-16:1) → H+ + CMP + cardiolipin (1-16:1, 2-18:1, 3-16:0, 4-16:1)  (mitochondrial membrane)
   Genes: CRD1

360. PG phospholipase C (1-16:0, 2-16:1), mitochondrial membrane (r_3098), EC 3.1.4.-
   H2O + phosphatidylglycerol (1-16:0, 2-16:1) → H+ + glycerol 3-phosphate + diglyceride (1-16:0, 2-16:1)  (mitochondrial membrane)
   Genes: PGC1

361. phosphatidylglycerolphosphate synthase (1-16:1, 2-16:1), mitochondrial membrane (r_2537), EC 2.7.8.5
   CDP-diacylglycerol (1-16:1, 2-16:1) + glycerol 3-phosphate → H+ + CMP + 3-(3-sn-phosphatidyl)-sn-glycerol 1-phosphate (1-16:1, 2-16:1)  (mitochondrial membrane)
   Genes: PGS1

362. PGP phosphatase (1-16:1, 2-16:1), mitochondrial membrane (r_2543), EC 3.1.3.27
   3-(3-sn-phosphatidyl)-sn-glycerol 1-phosphate (1-16:1, 2-16:1) + H2O → phosphate + phosphatidylglycerol (1-16:1, 2-16:1)  (mitochondrial membrane)
   Genes: GEP4

363. CL synthase (1-16:0, 2-16:1, 3-16:1, 4-16:1), mitochondrial membrane (r_2549), EC 2.7.8.41
   CDP-diacylglycerol (1-16:0, 2-16:1) + phosphatidylglycerol (1-16:1, 2-16:1) → H+ + CMP + cardiolipin (1-16:0, 2-16:1, 3-16:1, 4-16:1)  (mitochondrial membrane)
   Genes: CRD1

364. CL synthase (1-16:1, 2-16:1, 3-16:1, 4-16:1), mitochondrial membrane (r_2555), EC 2.7.8.41
   CDP-diacylglycerol (1-16:1, 2-16:1) + phosphatidylglycerol (1-16:1, 2-16:1) → H+ + CMP + cardiolipin (1-16:1, 2-16:1, 3-16:1, 4-16:1)  (mitochondrial membrane)
   Genes: CRD1

365. CL synthase (1-18:0, 2-16:1, 3-16:1, 4-16:1), mitochondrial membrane (r_2561), EC 2.7.8.41
   CDP-diacylglycerol (1-18:0, 2-16:1) + phosphatidylglycerol (1-16:1, 2-16:1) → H+ + CMP + cardiolipin (1-18:0, 2-16:1, 3-16:1, 4-16:1)  (mitochondrial membrane)
   Genes: CRD1

366. CL synthase (1-18:1, 2-16:1, 3-16:1, 4-16:1), mitochondrial membrane (r_2567), EC 2.7.8.41
   CDP-diacylglycerol (1-18:1, 2-16:1) + phosphatidylglycerol (1-16:1, 2-16:1) → H+ + CMP + cardiolipin (1-18:1, 2-16:1, 3-16:1, 4-16:1)  (mitochondrial membrane)
   Genes: CRD1

367. CL synthase (1-16:0, 2-18:1, 3-16:1, 4-16:1), mitochondrial membrane (r_2573), EC 2.7.8.41
   CDP-diacylglycerol (1-16:0, 2-18:1) + phosphatidylglycerol (1-16:1, 2-16:1) → H+ + CMP + cardiolipin (1-16:0, 2-18:1, 3-16:1, 4-16:1)  (mitochondrial membrane)
   Genes: CRD1

368. CL synthase (1-16:1, 2-18:1, 3-16:1, 4-16:1), mitochondrial membrane (r_2579), EC 2.7.8.41
   CDP-diacylglycerol (1-16:1, 2-18:1) + phosphatidylglycerol (1-16:1, 2-16:1) → H+ + CMP + cardiolipin (1-16:1, 2-18:1, 3-16:1, 4-16:1)  (mitochondrial membrane)
   Genes: CRD1

369. PG phospholipase C (1-16:1, 2-16:1), mitochondrial membrane (r_3099), EC 3.1.4.-
   H2O + phosphatidylglycerol (1-16:1, 2-16:1) → H+ + glycerol 3-phosphate + diglyceride (1-16:1, 2-16:1)  (mitochondrial membrane)
   Genes: PGC1

370. phosphatidylglycerolphosphate synthase (1-18:0, 2-16:1), mitochondrial membrane (r_2538), EC 2.7.8.5
   CDP-diacylglycerol (1-18:0, 2-16:1) + glycerol 3-phosphate → H+ + CMP + 3-(3-sn-phosphatidyl)-sn-glycerol 1-phosphate (1-18:0, 2-16:1)  (mitochondrial membrane)
   Genes: PGS1

371. PGP phosphatase (1-18:0, 2-16:1), mitochondrial membrane (r_2544), EC 3.1.3.27
   3-(3-sn-phosphatidyl)-sn-glycerol 1-phosphate (1-18:0, 2-16:1) + H2O → phosphate + phosphatidylglycerol (1-18:0, 2-16:1)  (mitochondrial membrane)
   Genes: GEP4

372. CL synthase (1-16:0, 2-16:1, 3-18:0, 4-16:1), mitochondrial membrane (r_2550), EC 2.7.8.41
   CDP-diacylglycerol (1-16:0, 2-16:1) + phosphatidylglycerol (1-18:0, 2-16:1) → H+ + CMP + cardiolipin (1-16:0, 2-16:1, 3-18:0, 4-16:1)  (mitochondrial membrane)
   Genes: CRD1

373. CL (1-16:0, 2-16:1, 3-18:0, 4-16:1) phospholipase (1-position), mitochondrial membrane (r_2586), EC 3.5.1.-
   H2O + cardiolipin (1-16:0, 2-16:1, 3-18:0, 4-16:1) → H+ + palmitate + monolysocardiolipin (2-16:1, 3-18:0, 4-16:1)  (mitochondrial membrane)
   Genes: CLD1

374. CL (1-16:0, 2-16:1, 3-18:0, 4-16:1) phospholipase (3-position), mitochondrial membrane (r_2603), EC 3.5.1.-
   H2O + cardiolipin (1-16:0, 2-16:1, 3-18:0, 4-16:1) → H+ + stearate + monolysocardiolipin (1-16:0, 2-16:1, 4-16:1)  (mitochondrial membrane)
   Genes: CLD1

375. CL synthase (1-16:1, 2-16:1, 3-18:0, 4-16:1), mitochondrial membrane (r_2556), EC 2.7.8.41
   CDP-diacylglycerol (1-16:1, 2-16:1) + phosphatidylglycerol (1-18:0, 2-16:1) → H+ + CMP + cardiolipin (1-16:1, 2-16:1, 3-18:0, 4-16:1)  (mitochondrial membrane)
   Genes: CRD1

376. CL synthase (1-18:0, 2-16:1, 3-18:0, 4-16:1), mitochondrial membrane (r_2562), EC 2.7.8.41
   CDP-diacylglycerol (1-18:0, 2-16:1) + phosphatidylglycerol (1-18:0, 2-16:1) → H+ + CMP + cardiolipin (1-18:0, 2-16:1, 3-18:0, 4-16:1)  (mitochondrial membrane)
   Genes: CRD1

377. CL (1-18:0, 2-16:1, 3-18:0, 4-16:1) phospholipase (1-position), mitochondrial membrane (r_2592), EC 3.5.1.-
   H2O + cardiolipin (1-18:0, 2-16:1, 3-18:0, 4-16:1) → H+ + monolysocardiolipin (2-16:1, 3-18:0, 4-16:1) + stearate  (mitochondrial membrane)
   Genes: CLD1

378. CL (1-18:0, 2-16:1, 3-18:0, 4-16:1) phospholipase (3-position), mitochondrial membrane (r_2609), EC 3.5.1.-
   H2O + cardiolipin (1-18:0, 2-16:1, 3-18:0, 4-16:1) → H+ + stearate + monolysocardiolipin (1-18:0, 2-16:1, 4-16:1)  (mitochondrial membrane)
   Genes: CLD1

379. CL synthase (1-18:1, 2-16:1, 3-18:0, 4-16:1), mitochondrial membrane (r_2568), EC 2.7.8.41
   CDP-diacylglycerol (1-18:1, 2-16:1) + phosphatidylglycerol (1-18:0, 2-16:1) → H+ + CMP + cardiolipin (1-18:1, 2-16:1, 3-18:0, 4-16:1)  (mitochondrial membrane)
   Genes: CRD1

380. CL synthase (1-16:0, 2-18:1, 3-18:0, 4-16:1), mitochondrial membrane (r_2574), EC 2.7.8.41
   CDP-diacylglycerol (1-16:0, 2-18:1) + phosphatidylglycerol (1-18:0, 2-16:1) → H+ + CMP + cardiolipin (1-16:0, 2-18:1, 3-18:0, 4-16:1)  (mitochondrial membrane)
   Genes: CRD1

381. CL (1-16:0, 2-18:1, 3-18:0, 4-16:1) phospholipase (1-position), mitochondrial membrane (r_2598), EC 3.5.1.-
   H2O + cardiolipin (1-16:0, 2-18:1, 3-18:0, 4-16:1) → H+ + palmitate + monolysocardiolipin (2-18:1, 3-18:0, 4-16:1)  (mitochondrial membrane)
   Genes: CLD1

382. CL (1-16:0, 2-18:1, 3-18:0, 4-16:1) phospholipase (3-position), mitochondrial membrane (r_2615), EC 3.5.1.-
   H2O + cardiolipin (1-16:0, 2-18:1, 3-18:0, 4-16:1) → H+ + stearate + monolysocardiolipin (1-16:0, 2-18:1, 4-16:1)  (mitochondrial membrane)
   Genes: CLD1

383. CL synthase (1-16:1, 2-18:1, 3-18:0, 4-16:1), mitochondrial membrane (r_2580), EC 2.7.8.41
   CDP-diacylglycerol (1-16:1, 2-18:1) + phosphatidylglycerol (1-18:0, 2-16:1) → H+ + CMP + cardiolipin (1-16:1, 2-18:1, 3-18:0, 4-16:1)  (mitochondrial membrane)
   Genes: CRD1

384. PG phospholipase C (1-18:0, 2-16:1), mitochondrial membrane (r_3100), EC 3.1.4.-
   H2O + phosphatidylglycerol (1-18:0, 2-16:1) → H+ + glycerol 3-phosphate + diglyceride (1-18:0, 2-16:1)  (mitochondrial membrane)
   Genes: PGC1

385. phosphatidylglycerolphosphate synthase (1-18:1, 2-16:1), mitochondrial membrane (r_2539), EC 2.7.8.5
   CDP-diacylglycerol (1-18:1, 2-16:1) + glycerol 3-phosphate → H+ + CMP + 3-(3-sn-phosphatidyl)-sn-glycerol 1-phosphate (1-18:1, 2-16:1)  (mitochondrial membrane)
   Genes: PGS1

386. PGP phosphatase (1-18:1, 2-16:1), mitochondrial membrane (r_2545), EC 3.1.3.27
   3-(3-sn-phosphatidyl)-sn-glycerol 1-phosphate (1-18:1, 2-16:1) + H2O → phosphate + phosphatidylglycerol (1-18:1, 2-16:1)  (mitochondrial membrane)
   Genes: GEP4

387. CL synthase (1-16:0, 2-16:1, 3-18:1, 4-16:1), mitochondrial membrane (r_2551), EC 2.7.8.41
   CDP-diacylglycerol (1-16:0, 2-16:1) + phosphatidylglycerol (1-18:1, 2-16:1) → H+ + CMP + cardiolipin (1-16:0, 2-16:1, 3-18:1, 4-16:1)  (mitochondrial membrane)
   Genes: CRD1

388. CL synthase (1-16:1, 2-16:1, 3-18:1, 4-16:1), mitochondrial membrane (r_2557), EC 2.7.8.41
   CDP-diacylglycerol (1-16:1, 2-16:1) + phosphatidylglycerol (1-18:1, 2-16:1) → H+ + CMP + cardiolipin (1-16:1, 2-16:1, 3-18:1, 4-16:1)  (mitochondrial membrane)
   Genes: CRD1

389. CL synthase (1-18:0, 2-16:1, 3-18:1, 4-16:1), mitochondrial membrane (r_2563), EC 2.7.8.41
   CDP-diacylglycerol (1-18:0, 2-16:1) + phosphatidylglycerol (1-18:1, 2-16:1) → H+ + CMP + cardiolipin (1-18:0, 2-16:1, 3-18:1, 4-16:1)  (mitochondrial membrane)
   Genes: CRD1

390. CL synthase (1-18:1, 2-16:1, 3-18:1, 4-16:1), mitochondrial membrane (r_2569), EC 2.7.8.41
   CDP-diacylglycerol (1-18:1, 2-16:1) + phosphatidylglycerol (1-18:1, 2-16:1) → H+ + CMP + cardiolipin (1-18:1, 2-16:1, 3-18:1, 4-16:1)  (mitochondrial membrane)
   Genes: CRD1

391. CL synthase (1-16:0, 2-18:1, 3-18:1, 4-16:1), mitochondrial membrane (r_2575), EC 2.7.8.41
   CDP-diacylglycerol (1-16:0, 2-18:1) + phosphatidylglycerol (1-18:1, 2-16:1) → H+ + CMP + cardiolipin (1-16:0, 2-18:1, 3-18:1, 4-16:1)  (mitochondrial membrane)
   Genes: CRD1

392. CL synthase (1-16:1, 2-18:1, 3-18:1, 4-16:1), mitochondrial membrane (r_2581), EC 2.7.8.41
   CDP-diacylglycerol (1-16:1, 2-18:1) + phosphatidylglycerol (1-18:1, 2-16:1) → H+ + CMP + cardiolipin (1-16:1, 2-18:1, 3-18:1, 4-16:1)  (mitochondrial membrane)
   Genes: CRD1

393. PG phospholipase C (1-18:1, 2-16:1), mitochondrial membrane (r_3101), EC 3.1.4.-
   H2O + phosphatidylglycerol (1-18:1, 2-16:1) → H+ + glycerol 3-phosphate + diglyceride (1-18:1, 2-16:1)  (mitochondrial membrane)
   Genes: PGC1

394. phosphatidylglycerolphosphate synthase (1-16:0, 2-18:1), mitochondrial membrane (r_2540), EC 2.7.8.5
   CDP-diacylglycerol (1-16:0, 2-18:1) + glycerol 3-phosphate → H+ + CMP + 3-(3-sn-phosphatidyl)-sn-glycerol 1-phosphate (1-16:0, 2-18:1)  (mitochondrial membrane)
   Genes: PGS1

395. PGP phosphatase (1-16:0, 2-18:1), mitochondrial membrane (r_2546), EC 3.1.3.27
   3-(3-sn-phosphatidyl)-sn-glycerol 1-phosphate (1-16:0, 2-18:1) + H2O → phosphate + phosphatidylglycerol (1-16:0, 2-18:1)  (mitochondrial membrane)
   Genes: GEP4

396. CL synthase (1-16:0, 2-16:1, 3-16:0, 4-18:1), mitochondrial membrane (r_2552), EC 2.7.8.41
   CDP-diacylglycerol (1-16:0, 2-16:1) + phosphatidylglycerol (1-16:0, 2-18:1) → H+ + CMP + cardiolipin (1-16:0, 2-16:1, 3-16:0, 4-18:1)  (mitochondrial membrane)
   Genes: CRD1

397. CL (1-16:0, 2-16:1, 3-16:0, 4-18:1) phospholipase (1-position), mitochondrial membrane (r_2588), EC 3.5.1.-
   H2O + cardiolipin (1-16:0, 2-16:1, 3-16:0, 4-18:1) → H+ + palmitate + monolysocardiolipin (2-16:1, 3-16:0, 4-18:1)  (mitochondrial membrane)
   Genes: CLD1

398. CL (1-16:0, 2-16:1, 3-16:0, 4-18:1) phospholipase (3-position), mitochondrial membrane (r_2604), EC 3.5.1.-
   H2O + cardiolipin (1-16:0, 2-16:1, 3-16:0, 4-18:1) → H+ + palmitate + monolysocardiolipin (1-16:0, 2-16:1, 4-18:1)  (mitochondrial membrane)
   Genes: CLD1

399. CL synthase (1-16:1, 2-16:1, 3-16:0, 4-18:1), mitochondrial membrane (r_2558), EC 2.7.8.41
   CDP-diacylglycerol (1-16:1, 2-16:1) + phosphatidylglycerol (1-16:0, 2-18:1) → H+ + CMP + cardiolipin (1-16:1, 2-16:1, 3-16:0, 4-18:1)  (mitochondrial membrane)
   Genes: CRD1

400. CL synthase (1-18:0, 2-16:1, 3-16:0, 4-18:1), mitochondrial membrane (r_2564), EC 2.7.8.41
   CDP-diacylglycerol (1-18:0, 2-16:1) + phosphatidylglycerol (1-16:0, 2-18:1) → H+ + CMP + cardiolipin (1-18:0, 2-16:1, 3-16:0, 4-18:1)  (mitochondrial membrane)
   Genes: CRD1

401. CL (1-18:0, 2-16:1, 3-16:0, 4-18:1) phospholipase (1-position), mitochondrial membrane (r_2594), EC 3.5.1.-
   H2O + cardiolipin (1-18:0, 2-16:1, 3-16:0, 4-18:1) → H+ + monolysocardiolipin (2-16:1, 3-16:0, 4-18:1) + stearate  (mitochondrial membrane)
   Genes: CLD1

402. CL (1-18:0, 2-16:1, 3-16:0, 4-18:1) phospholipase (3-position), mitochondrial membrane (r_2610), EC 3.5.1.-
   H2O + cardiolipin (1-18:0, 2-16:1, 3-16:0, 4-18:1) → H+ + palmitate + monolysocardiolipin (1-18:0, 2-16:1, 4-18:1)  (mitochondrial membrane)
   Genes: CLD1

403. CL synthase (1-18:1, 2-16:1, 3-16:0, 4-18:1), mitochondrial membrane (r_2570), EC 2.7.8.41
   CDP-diacylglycerol (1-18:1, 2-16:1) + phosphatidylglycerol (1-16:0, 2-18:1) → H+ + CMP + cardiolipin (1-18:1, 2-16:1, 3-16:0, 4-18:1)  (mitochondrial membrane)
   Genes: CRD1

404. CL synthase (1-16:0, 2-18:1, 3-16:0, 4-18:1), mitochondrial membrane (r_2576), EC 2.7.8.41
   CDP-diacylglycerol (1-16:0, 2-18:1) + phosphatidylglycerol (1-16:0, 2-18:1) → H+ + CMP + cardiolipin (1-16:0, 2-18:1, 3-16:0, 4-18:1)  (mitochondrial membrane)
   Genes: CRD1

405. CL (1-16:0, 2-18:1, 3-16:0, 4-18:1) phospholipase (1-position), mitochondrial membrane (r_2600), EC 3.5.1.-
   H2O + cardiolipin (1-16:0, 2-18:1, 3-16:0, 4-18:1) → H+ + palmitate + monolysocardiolipin (2-18:1, 3-16:0, 4-18:1)  (mitochondrial membrane)
   Genes: CLD1

406. CL (1-16:0, 2-18:1, 3-16:0, 4-18:1) phospholipase (3-position), mitochondrial membrane (r_2616), EC 3.5.1.-
   H2O + cardiolipin (1-16:0, 2-18:1, 3-16:0, 4-18:1) → H+ + palmitate + monolysocardiolipin (1-16:0, 2-18:1, 4-18:1)  (mitochondrial membrane)
   Genes: CLD1

407. CL synthase (1-16:1, 2-18:1, 3-16:0, 4-18:1), mitochondrial membrane (r_2582), EC 2.7.8.41
   CDP-diacylglycerol (1-16:1, 2-18:1) + phosphatidylglycerol (1-16:0, 2-18:1) → H+ + CMP + cardiolipin (1-16:1, 2-18:1, 3-16:0, 4-18:1)  (mitochondrial membrane)
   Genes: CRD1

408. PG phospholipase C (1-16:0, 2-18:1), mitochondrial membrane (r_3102), EC 3.1.4.-
   H2O + phosphatidylglycerol (1-16:0, 2-18:1) → H+ + glycerol 3-phosphate + diglyceride (1-16:0, 2-18:1)  (mitochondrial membrane)
   Genes: PGC1

409. phosphatidylglycerolphosphate synthase (1-16:1, 2-18:1), mitochondrial membrane (r_2541), EC 2.7.8.5
   CDP-diacylglycerol (1-16:1, 2-18:1) + glycerol 3-phosphate → H+ + CMP + 3-(3-sn-phosphatidyl)-sn-glycerol 1-phosphate (1-16:1, 2-18:1)  (mitochondrial membrane)
   Genes: PGS1

410. PGP phosphatase (1-16:1, 2-18:1), mitochondrial membrane (r_2547), EC 3.1.3.27
   3-(3-sn-phosphatidyl)-sn-glycerol 1-phosphate (1-16:1, 2-18:1) + H2O → phosphate + phosphatidylglycerol (1-16:1, 2-18:1)  (mitochondrial membrane)
   Genes: GEP4

411. CL synthase (1-16:0, 2-16:1, 3-16:1, 4-18:1), mitochondrial membrane (r_2553), EC 2.7.8.41
   CDP-diacylglycerol (1-16:0, 2-16:1) + phosphatidylglycerol (1-16:1, 2-18:1) → H+ + CMP + cardiolipin (1-16:0, 2-16:1, 3-16:1, 4-18:1)  (mitochondrial membrane)
   Genes: CRD1

412. CL synthase (1-16:1, 2-16:1, 3-16:1, 4-18:1), mitochondrial membrane (r_2559), EC 2.7.8.41
   CDP-diacylglycerol (1-16:1, 2-16:1) + phosphatidylglycerol (1-16:1, 2-18:1) → H+ + CMP + cardiolipin (1-16:1, 2-16:1, 3-16:1, 4-18:1)  (mitochondrial membrane)
   Genes: CRD1

413. CL synthase (1-18:0, 2-16:1, 3-16:1, 4-18:1), mitochondrial membrane (r_2565), EC 2.7.8.41
   CDP-diacylglycerol (1-18:0, 2-16:1) + phosphatidylglycerol (1-16:1, 2-18:1) → H+ + CMP + cardiolipin (1-18:0, 2-16:1, 3-16:1, 4-18:1)  (mitochondrial membrane)
   Genes: CRD1

414. CL synthase (1-18:1, 2-16:1, 3-16:1, 4-18:1), mitochondrial membrane (r_2571), EC 2.7.8.41
   CDP-diacylglycerol (1-18:1, 2-16:1) + phosphatidylglycerol (1-16:1, 2-18:1) → H+ + CMP + cardiolipin (1-18:1, 2-16:1, 3-16:1, 4-18:1)  (mitochondrial membrane)
   Genes: CRD1

415. CL synthase (1-16:0, 2-18:1, 3-16:1, 4-18:1), mitochondrial membrane (r_2577), EC 2.7.8.41
   CDP-diacylglycerol (1-16:0, 2-18:1) + phosphatidylglycerol (1-16:1, 2-18:1) → H+ + CMP + cardiolipin (1-16:0, 2-18:1, 3-16:1, 4-18:1)  (mitochondrial membrane)
   Genes: CRD1

416. CL synthase (1-16:1, 2-18:1, 3-16:1, 4-18:1), mitochondrial membrane (r_2583), EC 2.7.8.41
   CDP-diacylglycerol (1-16:1, 2-18:1) + phosphatidylglycerol (1-16:1, 2-18:1) → H+ + CMP + cardiolipin (1-16:1, 2-18:1, 3-16:1, 4-18:1)  (mitochondrial membrane)
   Genes: CRD1

417. PG phospholipase C (1-16:1, 2-18:1), mitochondrial membrane (r_3103), EC 3.1.4.-
   H2O + phosphatidylglycerol (1-16:1, 2-18:1) → H+ + glycerol 3-phosphate + diglyceride (1-16:1, 2-18:1)  (mitochondrial membrane)
   Genes: PGC1

418. CDP-diacylglycerol synthase (1-16:1, 2-16:1), mitochondrial membrane (r_2441), EC 2.7.7.41
   CTP + H+ + phosphatidate (1-16:1, 2-16:1) ⇌ diphosphate + CDP-diacylglycerol (1-16:1, 2-16:1)  (mitochondrial membrane)
   Genes: CDS1

419. CDP-diacylglycerol synthase (1-18:0, 2-16:1), mitochondrial membrane (r_2442), EC 2.7.7.41
   CTP + H+ + phosphatidate (1-18:0, 2-16:1) ⇌ diphosphate + CDP-diacylglycerol (1-18:0, 2-16:1)  (mitochondrial membrane)
   Genes: CDS1

420. CDP-diacylglycerol synthase (1-18:1, 2-16:1), mitochondrial membrane (r_2443), EC 2.7.7.41
   CTP + H+ + phosphatidate (1-18:1, 2-16:1) ⇌ diphosphate + CDP-diacylglycerol (1-18:1, 2-16:1)  (mitochondrial membrane)
   Genes: CDS1

421. CDP-diacylglycerol synthase (1-16:0, 2-18:1), mitochondrial membrane (r_2444), EC 2.7.7.41
   CTP + H+ + phosphatidate (1-16:0, 2-18:1) ⇌ diphosphate + CDP-diacylglycerol (1-16:0, 2-18:1)  (mitochondrial membrane)
   Genes: CDS1

422. CDP-diacylglycerol synthase (1-16:1, 2-18:1), mitochondrial membrane (r_2445), EC 2.7.7.41
   CTP + H+ + phosphatidate (1-16:1, 2-18:1) ⇌ diphosphate + CDP-diacylglycerol (1-16:1, 2-18:1)  (mitochondrial membrane)
   Genes: CDS1

423. PS decarboxylase (1-16:0, 2-16:1), mitochondrial membrane (r_2464), EC 4.1.1.65
   H+ + phosphatidyl-L-serine (1-16:0, 2-16:1) → CO2 + phosphatidylethanolamine (1-16:0, 2-16:1)  (mitochondrial membrane)
   Genes: PSD1

424. PS decarboxylase (1-16:1, 2-16:1), mitochondrial membrane (r_2465), EC 4.1.1.65
   H+ + phosphatidyl-L-serine (1-16:1, 2-16:1) → CO2 + phosphatidylethanolamine (1-16:1, 2-16:1)  (mitochondrial membrane)
   Genes: PSD1

425. PS decarboxylase (1-18:0, 2-16:1), mitochondrial membrane (r_2466), EC 4.1.1.65
   H+ + phosphatidyl-L-serine (1-18:0, 2-16:1) → CO2 + phosphatidylethanolamine (1-18:0, 2-16:1)  (mitochondrial membrane)
   Genes: PSD1

426. PS decarboxylase (1-18:1, 2-16:1), mitochondrial membrane (r_2467), EC 4.1.1.65
   H+ + phosphatidyl-L-serine (1-18:1, 2-16:1) → CO2 + phosphatidylethanolamine (1-18:1, 2-16:1)  (mitochondrial membrane)
   Genes: PSD1

427. PS decarboxylase (1-16:0, 2-18:1), mitochondrial membrane (r_2468), EC 4.1.1.65
   H+ + phosphatidyl-L-serine (1-16:0, 2-18:1) → CO2 + phosphatidylethanolamine (1-16:0, 2-18:1)  (mitochondrial membrane)
   Genes: PSD1

428. PS decarboxylase (1-16:1, 2-18:1), mitochondrial membrane (r_2469), EC 4.1.1.65
   H+ + phosphatidyl-L-serine (1-16:1, 2-18:1) → CO2 + phosphatidylethanolamine (1-16:1, 2-18:1)  (mitochondrial membrane)
   Genes: PSD1

429. PS decarboxylase (1-18:0, 2-18:1), mitochondrial membrane (r_2470), EC 4.1.1.65
   H+ + phosphatidyl-L-serine (1-18:0, 2-18:1) → CO2 + phosphatidylethanolamine (1-18:0, 2-18:1)  (mitochondrial membrane)
   Genes: PSD1

430. PS decarboxylase (1-18:1, 2-18:1), mitochondrial membrane (r_2471), EC 4.1.1.65
   H+ + phosphatidyl-L-serine (1-18:1, 2-18:1) → CO2 + phosphatidylethanolamine (1-18:1, 2-18:1)  (mitochondrial membrane)
   Genes: PSD1

431. PS decarboxylase (1-16:0, 2-16:1), Golgi membrane (r_2472), EC 4.1.1.65
   phosphatidyl-L-serine (1-16:0, 2-16:1) + H+ → CO2 + phosphatidylethanolamine (1-16:0, 2-16:1)  (Golgi membrane)
   Genes: PSD2

432. PS decarboxylase (1-16:1, 2-16:1), Golgi membrane (r_2473), EC 4.1.1.65
   H+ + phosphatidyl-L-serine (1-16:1, 2-16:1) → CO2 + phosphatidylethanolamine (1-16:1, 2-16:1)  (Golgi membrane)
   Genes: PSD2

433. PS decarboxylase (1-18:0, 2-16:1), Golgi membrane (r_2474), EC 4.1.1.65
   H+ + phosphatidyl-L-serine (1-18:0, 2-16:1) → CO2 + phosphatidylethanolamine (1-18:0, 2-16:1)  (Golgi membrane)
   Genes: PSD2

434. PS decarboxylase (1-18:1, 2-16:1), Golgi membrane (r_2475), EC 4.1.1.65
   H+ + phosphatidyl-L-serine (1-18:1, 2-16:1) → CO2 + phosphatidylethanolamine (1-18:1, 2-16:1)  (Golgi membrane)
   Genes: PSD2